A KEGG organism pathway
Organism: Pontibacter korlensis (Prokaryotes > Bacteria > Bacteroidota > Pontibacter)
The steps and any description are KEGG's general ones. This genome's genes are matched to them by orthology.

Reactions:
Hydrogen selenide => Selenophosphoric acid. ATP + Hydrogen selenide + H2O <=> AMP + Selenophosphoric acid + Orthophosphate (R03595, EC 2.7.9.3). Catalysed by selenide, water dikinase: PKOR_04575.
Selenate => Adenylyl selenate. ATP + Selenate <=> Diphosphate + Adenylyl selenate (R04929, EC 2.7.7.4). Catalysed by sulfate adenylyltransferase subunit 1: PKOR_12920; sulfate adenylyltransferase subunit 2: PKOR_12925.
L-Selenocystathionine => Selenohomocysteine. L-Selenocystathionine + H2O <=> Selenohomocysteine + Ammonia + Pyruvate (R04941, EC 4.4.1.13). Catalysed by cysteine-S-conjugate beta-lyase: PKOR_19930.
Selenohomocysteine => L-Selenomethionine. Selenohomocysteine + 5-Methyltetrahydropteroyltri-L-glutamate <=> L-Selenomethionine + Tetrahydropteroyltri-L-glutamate (R09365, EC 2.1.1.13). Catalysed by 5-methyltetrahydrofolate--homocysteine methyltransferase: PKOR_05880.
L-Selenomethionine => Selenomethionyl-tRNA(Met). ATP + L-Selenomethionine + tRNA(Met) <=> AMP + Diphosphate + Selenomethionyl-tRNA(Met) (R04773, EC 6.1.1.10). Catalysed by methionyl-tRNA synthetase: PKOR_10395.
Selenite => Hydrogen selenide. Hydrogen selenide + 3 NADP+ + 3 H2O <=> Selenite + 3 NADPH + 5 H+ (R03596, EC 1.8.1.9). Catalysed by thioredoxin reductase (NADPH): PKOR_17335, PKOR_21530.
Methylselenic acid => Methaneselenol. 2 NADPH + 2 H+ + Methylselenic acid <=> 2 NADP+ + 2 H2O + Methaneselenol (R09372, EC 1.8.1.9). Catalysed by thioredoxin reductase (NADPH): PKOR_17335, PKOR_21530.

The pathway described above: Selenocompound metabolism - Pontibacter korlensis
KEGG pathway pko00450
Class: Metabolism > Metabolism of other amino acids
